L-proline biosynthesis in Candidatus Electrothrix marina

Class: Amino-acid biosynthesis. Proteins placed by automatic annotation (unreviewed entries).

Sub-pathway: L-glutamate 5-semialdehyde from L-glutamate
Step 2 of 2: glutamate-5-semialdehyde dehydrogenase (EC 1.2.1.41). Genes: proA (VU01_11304, A0A444JEG0)
  L-glutamate 5-semialdehyde + phosphate + NADP(+) = L-glutamyl 5-phosphate + NADPH + H(+) [RHEA:19541]

Sub-pathway: L-proline from L-glutamate 5-semialdehyde
Step 1 of 1: pyrroline-5-carboxylate reductase (EC 1.5.1.2). Genes: proC (VU01_11113, A0A444JER9)
  L-proline + NADP(+) = (S)-1-pyrroline-5-carboxylate + NADPH + 2 H(+) [RHEA:14109]
  L-proline + NAD(+) = (S)-1-pyrroline-5-carboxylate + NADH + 2 H(+) [RHEA:14105]
